Organism: Marchantia polymorpha
Source: MapMan bin assignment (PLAZA 5.0)

Genes assigned to this bin (13):
Mapoly0022s0017, Mapoly0003s0243, Mapoly0072s0081, Mapoly0078s0029, Mapoly0014s0081, Mapoly0248s0004, Mapoly0091s0047, Mapoly0022s0101, Mapoly0041s0125, Mapoly0033s0021, Mapoly0041s0128, Mapoly0016s0203, Mapoly0002s0036

MapMan bin: Solute transport > carrier-mediated transport > MOP superfamily > MATE family > metabolite transporter (DTX)
Identifier: 24.2.4.1.1
Parent bin: Solute transport > carrier-mediated transport > MOP superfamily > MATE family
